Glycosylphosphatidylinositol-anchor biosynthesis in Fusarium kuroshium

Class: Glycolipid biosynthesis. Proteins placed by automatic annotation (unreviewed entries).

Other members. Genes: CDV36_014394 (A0A3M2RHZ4), CDV36_014235 (A0A3M2RID7), CDV36_011766 (A0A3M2RTP1), CDV36_011239 (A0A3M2RV39), CDV36_010844 (A0A3M2RW74), CDV36_010833 (A0A3M2RW83), CDV36_010630 (A0A3M2RWV8), CDV36_010060 (A0A3M2RYE6), CDV36_008872 (A0A3M2S1Q2), CDV36_008007 (A0A3M2S569), CDV36_006583 (A0A3M2S865), CDV36_006487 (A0A3M2S8E0), CDV36_005790 (A0A3M2SAH8), CDV36_002082 (A0A3M2SKX7), CDV36_000813 (A0A3M2SPN3)
